Galactose metabolism - Virgibacillus sp. 6R
KEGG pathway vig00052
Organism: Virgibacillus sp. 6R (Prokaryotes > Bacteria > Bacilli > Virgibacillus)
Projected from a reference pathway through KEGG orthologs, so not all of it need apply to this organism.
Class: Metabolism > Carbohydrate metabolism

Galactose degradation, Leloir pathway, galactose => alpha-D-glucose-1P (module M00632, complete in this genome):
(1) D-Galactose <=> alpha-D-Galactose (R10619, EC 5.1.3.3). Catalysed by aldose 1-epimerase: BKP57_07810.
(2) alpha-D-Galactose => alpha-D-Galactose 1-phosphate. ATP + alpha-D-Galactose <=> ADP + alpha-D-Galactose 1-phosphate (R01092, EC 2.7.1.6). Catalysed by galactokinase: BKP57_07800.
(3) alpha-D-Galactose 1-phosphate + UDP-glucose <=> UDP-alpha-D-galactose + D-Glucose 1-phosphate. UDP-glucose + alpha-D-Galactose 1-phosphate <=> D-Glucose 1-phosphate + UDP-alpha-D-galactose (R00955, EC 2.7.7.12). Catalysed by UDPglucose--hexose-1-phosphate uridylyltransferase: BKP57_07805, BKP57_16790.
(4) UDP-alpha-D-galactose <=> UDP-glucose. UDP-glucose <=> UDP-alpha-D-galactose (R00291, EC 5.1.3.2). Catalysed by UDP-glucose 4-epimerase: BKP57_16750.

Further reactions:
D-Galactonate => 2-Dehydro-3-deoxy-D-galactonate. D-Galactonate <=> 2-Dehydro-3-deoxy-D-galactonate + H2O (R03033, EC 4.2.1.6). Catalysed by galactonate dehydratase: BKP57_14945.
D-Tagatose 6-phosphate <=> D-Tagatose 1,6-bisphosphate. D-Tagatose 6-phosphate + ATP <=> D-Tagatose 1,6-bisphosphate + ADP (R03236, EC 2.7.1.11, 2.7.1.144). Catalysed by 6-phosphofructokinase 1: BKP57_02535; tagatose 6-phosphate kinase: BKP57_07735.
D-Tagatose 1,6-bisphosphate <=> Glycerone phosphate + D-Glyceraldehyde 3-phosphate (R01069, EC 4.1.2.40). Catalysed by tagatose 1,6-diphosphate aldolase GatY/KbaY: kbaY (BKP57_07740), kbaY (BKP57_09160).
D-Tagatose 6-phosphate <=> D-Tagatose 1,6-bisphosphate. CTP + D-Tagatose 6-phosphate <=> CDP + D-Tagatose 1,6-bisphosphate (R03237, EC 2.7.1.11). Catalysed by 6-phosphofructokinase 1: BKP57_02535.
D-Tagatose 6-phosphate <=> D-Tagatose 1,6-bisphosphate. UTP + D-Tagatose 6-phosphate <=> UDP + D-Tagatose 1,6-bisphosphate (R03238, EC 2.7.1.11). Catalysed by 6-phosphofructokinase 1: BKP57_02535.
D-Tagatose 6-phosphate <=> D-Tagatose 1,6-bisphosphate. ITP + D-Tagatose 6-phosphate <=> IDP + D-Tagatose 1,6-bisphosphate (R03239, EC 2.7.1.11). Catalysed by 6-phosphofructokinase 1: BKP57_02535.
Galactitol => Galactitol 1-phosphate. Galactitol + Protein N(pi)-phospho-L-histidine <=> Galactitol 1-phosphate + Protein histidine (R05570, EC 2.7.1.200). Catalysed by galactitol PTS system EIIA component: BKP57_15705, BKP57_15905; galactitol PTS system EIIB component: BKP57_15710, BKP57_15910, BKP57_16325; galactitol PTS system EIIC component: BKP57_15915, BKP57_16320.
Lactose => alpha-D-Glucose + D-Galactose. Lactose + H2O <=> alpha-D-Glucose + D-Galactose (R01678, EC 3.2.1.23). Catalysed by evolved beta-galactosidase subunit alpha: BKP57_13765.
alpha-D-Glucose <=> alpha-D-Glucose 6-phosphate. ATP + alpha-D-Glucose <=> ADP + alpha-D-Glucose 6-phosphate (R01786, EC 2.7.1.2). Catalysed by glucokinase: BKP57_00865, BKP57_16785.
D-Galactose 6-phosphate <=> D-Tagatose 6-phosphate (R03240, EC 5.3.1.26). Catalysed by galactose-6-phosphate isomerase: BKP57_12185, BKP57_12190.
Sucrose => D-Glucose + D-Fructose. Sucrose + H2O <=> D-Fructose + D-Glucose (R00801, EC 3.2.1.10, 3.2.1.20, 3.2.1.26). Catalysed by oligo-1,6-glucosidase: BKP57_12935; alpha-glucosidase: BKP57_04400, BKP57_17195; beta-fructofuranosidase: BKP57_16250.
Raffinose => Melibiose. Raffinose + H2O <=> Melibiose + D-Fructose (R02410, EC 3.2.1.26). Catalysed by beta-fructofuranosidase: BKP57_16250.
Stachyose => D-Gal alpha 1->6D-Gal alpha 1->6D-Glucose. Stachyose + H2O <=> D-Gal alpha 1->6D-Gal alpha 1->6D-Glucose + D-Fructose (R03635, EC 3.2.1.26). Catalysed by beta-fructofuranosidase: BKP57_16250.
D-Glucose 1-phosphate <=> UDP-glucose. UTP + D-Glucose 1-phosphate <=> Diphosphate + UDP-glucose (R00289, EC 2.7.7.9). Catalysed by UTP--glucose-1-phosphate uridylyltransferase: BKP57_07925, BKP57_14815.
D-Glucose 1-phosphate <=> alpha-D-Glucose 6-phosphate (R00959, EC 5.4.2.2). Catalysed by phosphoglucomutase: BKP57_08595.
N-Acetyl-D-galactosamine => N-Acetyl-D-galactosamine 6-phosphate. N-Acetyl-D-galactosamine + Protein N(pi)-phospho-L-histidine <=> N-Acetyl-D-galactosamine 6-phosphate + Protein histidine (R08366, EC 2.7.1.-). Catalysed by N-acetylgalactosamine PTS system EIIA component: BKP57_07750; N-acetylgalactosamine PTS system EIIB component: BKP57_07765; N-acetylgalactosamine PTS system EIIC component: BKP57_07760; N-acetylgalactosamine PTS system EIID component: BKP57_07755.
D-Galactosamine 6-phosphate => D-Tagatose 6-phosphate. D-Galactosamine 6-phosphate + H2O <=> D-Tagatose 6-phosphate + Ammonia (R08365, EC 3.5.99.-). Catalysed by D-galactosamine 6-phosphate deaminase/isomerase: BKP57_07770.
D-Galactosamine => D-Galactosamine 6-phosphate. D-Galactosamine + Protein N(pi)-phospho-L-histidine <=> D-Galactosamine 6-phosphate + Protein histidine (R08367, EC 2.7.1.-). Catalysed by N-acetylgalactosamine PTS system EIIA component: BKP57_07750.

Modules complete in this genome:
Galactose degradation, Leloir pathway, galactose => alpha-D-glucose-1P (M00632)
UDP-Gal biosynthesis, Gal => UDP-Gal (M00554)
